Organism: Homo sapiens
Evidence: text mining, prediction, high-throughput screens or automatic expansion of pathway diagrams; not curated as such by hand

Text-mined or predicted regulation:
1. Transcription factors without a cited paper, each regulates transcription of [this gene product]: BATF, BCL11A, ESRRA, HHEX, HNF1B, NR4A1, PAX5, PPARG, RELA, RUNX3, SNAI2, STAT3, TBX21, TERF1, VDR, YY1 [ReMap, DoRothEA confidence D]; CEBPA, CTCF, E2F1, E2F4, EGR1, ETS1, FOS, FOXA1, MITF, STAT1, TFAP2C [PAZAR, DoRothEA confidence D]; EBF1 [ENCODE-proximal]; HNF4A [PAZAR, ReMap, DoRothEA confidence B]

Target: PPTC7
Identifier: Q8NI37
Protein name: Protein phosphatase PTC7 homolog